Cell cycle organisation > organelle division > plastid division > peptidoglycan system > GlcNAc:UDP-N-acetylmuramic acid pentapeptide-PP-undecaprenol formation > enzyme MurG
Digitaria exilis, MapMan bin assignment (PLAZA 5.0)

Identifier: 13.6.1.8.3.2
Parent bin: Cell cycle organisation > organelle division > plastid division > peptidoglycan system > GlcNAc:UDP-N-acetylmuramic acid pentapeptide-PP-undecaprenol formation

Genes assigned to this bin (2):
- Dexi5B01G0016640
- Dexi5A01G0016350
